# Lipid metabolism > fatty acid biosynthesis > citrate shuttle > MPC pyruvate carrier complex > component MPC1

Organism: Tarenaya hassleriana
Source: MapMan bin assignment (PLAZA 5.0)

Genes assigned to this bin (2):
- THA.LOC104811600
- THA.LOC104825010

Identifier: 5.1.1.5.1
Parent bin: Lipid metabolism > fatty acid biosynthesis > citrate shuttle > MPC pyruvate carrier complex
